One subsystem of EMBL GEMs Vibrio ostreicida UCD KL16, a genome-scale metabolic model of Vibrio ostreicida UCD KL16: 16 reactions and 15 genes.
The model file names no subsystems; reactions are grouped by the subsystem or pathway that their identifiers have in BiGG, VMH, KEGG or MetaCyc, so a group may be only a fragment of its pathway.

- L-Homoserine + Succinyl-CoA -> CoA + O-Succinyl-L-homoserine in the cytosol. Homoserine O-succinyltransferase (EC 2.3.1.46), encoded by WP_076589321.1.
- L-Cysteine + O-Succinyl-L-homoserine -> L-Cystathionine + H+ + Succinate in the cytosol. O-succinylhomoserine lyase (L-cysteine) (EC 2.5.1.48), encoded by WP_076588973.1.
- L-Cystathionine + H2O -> L-Homocysteine + Ammonium + Pyruvate in the cytosol. Cystathionine b-lyase (EC 4.4.1.8), encoded by WP_076586926.1.
- S-Adenosyl-L-methionine + L-Homocysteine -> S-Adenosyl-L-homocysteine + H+ + L-Methionine in the cytosol. Homocysteine S-methyltransferase (EC 2.1.1.10), encoded by WP_076589531.1.
- S-Adenosyl-L-homocysteine + H2O -> Adenine + S-Ribosyl-L-homocysteine in the cytosol. S-adenosylhomocysteine nucleosidase (EC 3.2.2.9), encoded by WP_076590050.1.
- S-Ribosyl-L-homocysteine -> 4,5-dihydroxy-2,3-pentanedione + L-Homocysteine in the cytosol. S-ribosylhomocysteine cleavage enzyme (EC 4.4.1.21), encoded by WP_076589521.1.
- 4,5-dihydroxy-2,3-pentanedione -> (2R,4S)-2-methyl-2,4-dihydroxydihydrofuran-3-one in the cytosol. 4,5-dihydroxy-2,3-pentanedione cyclization (spontaneous), spontaneous (no gene).
- H2O + (2R,4S)-2-methyl-2,4-dihydroxydihydrofuran-3-one -> (2R,4S)-2-methyl-2,3,3,4-tetrahydroxytetrahydrofuran in the cytosol. (2R,4S)-2-methyl-2,3,3,4-tetrahydroxytetrahydrofuran synthesis (spontaneous), spontaneous (no gene).
- 5-Methyltetrahydrofolate + L-Homocysteine -> H+ + L-Methionine + 5,6,7,8-Tetrahydrofolate in the cytosol. Methionine synthase (EC 2.1.1.13), encoded by WP_076584901.1 or WP_076590723.1.
- ATP + H2O + L-Methionine -> S-Adenosyl-L-methionine + Phosphate + Diphosphate in the cytosol. Methionine adenosyltransferase (EC 2.5.1.6), encoded by WP_076590682.1.
- S-Adenosyl-L-methionine + Cytosine <-> S-Adenosyl-L-homocysteine + H+ + 5-Methylcytosine in the cytosol. Cytosine 5 methyltransferase (EC 2.1.1.37), no gene assigned.
- Hydrogen peroxide + L-Methionine -> H2O + L-Methionine Sulfoxide in the cytosol. Methionine oxidation (spontaneous), spontaneous (no gene).
- L-Methionine Sulfoxide + Reduced thioredoxin -> H2O + L-Methionine + Oxidized thioredoxin in the cytosol. L-methionine-S-oxide reductase (EC 1.8.4.14), encoded by WP_076588621.1 or WP_076590177.1 or (WP_076589436.1 and WP_076590289.1) or (WP_076589436.1 and WP_076590347.1).
- Hydrogen peroxide + L-Methionine -> H2O + L-methionine-R-sulfoxide in the cytosol. Methionine oxidation 2 (spontaneous), spontaneous (no gene).
- L-methionine-R-sulfoxide + Reduced thioredoxin -> H2O + L-Methionine + Oxidized thioredoxin in the cytosol. L-methionine-R-sulfoxide reductase (EC 1.8.4.14), encoded by WP_076588621.1 or (WP_076587225.1 and WP_076590289.1) or (WP_076587225.1 and WP_076590347.1).
- 5-Methyltetrahydrofolate + L-Homocysteine -> L-Methionine + 5,6,7,8-Tetrahydrofolate in the cytosol. METS (EC 2.1.1.13), encoded by WP_076584901.1 or WP_076590723.1.

Genes: WP_076590050.1, WP_076586926.1, WP_076589531.1, WP_076589321.1, WP_076590682.1, WP_076584901.1, WP_076590723.1, WP_076588621.1, WP_076590177.1, WP_076589436.1, WP_076590289.1, WP_076590347.1, WP_076587225.1, WP_076589521.1, WP_076588973.1

Subsystem: Methionine Metabolism